L-alanine degradation via dehydrogenase pathway in Saccharopolyspora hirsuta

Class: Amino-acid degradation. Proteins placed by automatic annotation (unreviewed entries).

Sub-pathway: NH(3) and pyruvate from L-alanine
Step 1 of 1: alanine dehydrogenase (EC 1.4.1.1). Genes: ald (F1721_17785, A0A5M7BZY2)
  L-alanine + NAD(+) + H2O = pyruvate + NH4(+) + NADH + H(+) [RHEA:18405]
